Pentose phosphate pathway in Hyphomonas oceanitis SCH89
Subsystem of EMBL GEMs Hyphomonas oceanitis SCH89, a genome-scale metabolic model of Hyphomonas oceanitis SCH89. It holds 13 reactions and 12 genes.
The model file names no subsystems; reactions are grouped by the subsystem or pathway that their identifiers have in BiGG, VMH, KEGG or MetaCyc, so a group may be only a fragment of its pathway.

1. Glucose 6-phosphate dehydrogenase, EC 1.1.1.49
   D-Glucose 6-phosphate + Nicotinamide adenine dinucleotide phosphate <=> 6-phospho-D-glucono-1,5-lactone + H+ + Nicotinamide adenine dinucleotide phosphate - reduced  (cytosol)
   Genes: WP_035539933.1

2. 6-phosphogluconolactonase, EC 3.1.1.31
   6-phospho-D-glucono-1,5-lactone + H2O => 6-Phospho-D-gluconate + H+  (cytosol)
   Genes: WP_035539937.1

3. 6-phosphogluconate dehydratase, EC 4.2.1.12
   6-Phospho-D-gluconate => 2-Dehydro-3-deoxy-D-gluconate 6-phosphate + H2O  (cytosol)
   Genes: WP_051624938.1

4. 2-dehydro-3-deoxy-phosphogluconate aldolase, EC 4.1.2.55
   2-Dehydro-3-deoxy-D-gluconate 6-phosphate => Glyceraldehyde 3-phosphate + Pyruvate  (cytosol)
   Genes: WP_035539943.1

5. Transaldolase, EC 2.2.1.2
   Glyceraldehyde 3-phosphate + Sedoheptulose 7-phosphate <=> D-Erythrose 4-phosphate + D-Fructose 6-phosphate  (cytosol)
   Genes: WP_035539876.1

6. Sedoheptulose 1,7-bisphosphate D-glyceraldehyde-3-phosphate-lyase, EC 4.1.2.13
   Sedoheptulose 1,7-bisphosphate <=> Dihydroxyacetone phosphate + D-Erythrose 4-phosphate  (cytosol)
   Genes: WP_035538999.1

7. Transketolase, EC 2.2.1.1
   D-Erythrose 4-phosphate + D-Xylulose 5-phosphate <=> D-Fructose 6-phosphate + Glyceraldehyde 3-phosphate  (cytosol)
   Genes: WP_035536305.1

8. Transketolase, EC 2.2.1.1
   Alpha-D-Ribose 5-phosphate + D-Xylulose 5-phosphate <=> Glyceraldehyde 3-phosphate + Sedoheptulose 7-phosphate  (cytosol)
   Genes: WP_035536305.1

9. Phosphofructokinase (s7p), EC 2.7.1.11
   ATP + Sedoheptulose 7-phosphate => ADP + H+ + Sedoheptulose 1,7-bisphosphate  (cytosol)

10. Glucose 6 phosphate isomerase, EC 5.3.1.9
   D-Glucose 6-phosphate <=> Beta D glucose 6 phosphate  (cytosol)
   Genes: WP_035539324.1

11. Beta-D-Glucose-6-phosphate NADP+ 1-oxoreductase, EC 1.1.1.49
   Nicotinamide adenine dinucleotide phosphate + Beta D glucose 6 phosphate => 6-phospho-D-glucono-1,5-lactone + H+ + Nicotinamide adenine dinucleotide phosphate - reduced  (cytosol)
   Genes: WP_035539933.1

12. Ribose-5-phosphate isomerase, EC 5.3.1.6
   Alpha-D-Ribose 5-phosphate <=> D-Ribulose 5-phosphate  (cytosol)
   Genes: WP_035538701.1 or WP_035540090.1 or WP_035540919.1

13. Ribulose 5-phosphate 3-epimerase, EC 5.1.3.1
   D-Ribulose 5-phosphate <=> D-Xylulose 5-phosphate  (cytosol)
   Genes: WP_035536638.1